Lanosterol biosynthesis in Piptocephalis cylindrospora

Class: Terpene metabolism. Proteins placed by automatic annotation (unreviewed entries).

Sub-pathway: lanosterol from farnesyl diphosphate
Step 2 of 3: squalene monooxygenase (EC 1.14.14.17). Genes: BJ684DRAFT_23276 (A0A4P9XY43)
  squalene + reduced [NADPH--hemoprotein reductase] + O2 = (S)-2,3-epoxysqualene + oxidized [NADPH--hemoprotein reductase] + H2O + H(+) [RHEA:25282]
